Pathway: Ribosome - Pseudoalteromonas tunicata
KEGG pathway ptu03010
Organism: Pseudoalteromonas tunicata (Prokaryotes > Bacteria > other Gammaproteobacteria > Pseudoalteromonas)
The steps and any description are KEGG's general ones. This genome's genes are matched to them by orthology.
Class: Genetic Information Processing > Translation

Genes:
* rpsA (PTUN_a2122): small subunit ribosomal protein S1 [K02945]
* rpsB (PTUN_a2981): small subunit ribosomal protein S2 [K02967]
* rpsC (PTUN_a0145): small subunit ribosomal protein S3 [K02982]
* rpsD (PTUN_a0312): small subunit ribosomal protein S4 [K02986]
* rpsE (PTUN_a0305): small subunit ribosomal protein S5 [K02988]
* rpsF (PTUN_a0702): small subunit ribosomal protein S6 [K02990]
* rpsG (PTUN_a3927): small subunit ribosomal protein S7 [K02992]
* rpsH (PTUN_a0302): small subunit ribosomal protein S8 [K02994]
* rpsI (PTUN_a0539): small subunit ribosomal protein S9 [K02996]
* rpsJ (PTUN_a0137): small subunit ribosomal protein S10 [K02946]
* rpsK (PTUN_a0311): small subunit ribosomal protein S11 [K02948]
* rpsL (PTUN_a3928): small subunit ribosomal protein S12 [K02950]
* rpsM (PTUN_a0310): small subunit ribosomal protein S13 [K02952]
* rpsN (PTUN_a0301): small subunit ribosomal protein S14 [K02954]
* rpsO (PTUN_a1442): small subunit ribosomal protein S15 [K02956]
* rpsP (PTUN_a1408): small subunit ribosomal protein S16 [K02959]
* rpsQ (PTUN_a0148): small subunit ribosomal protein S17 [K02961]
* rpsR (PTUN_a0704): small subunit ribosomal protein S18 [K02963]
* rpsS (PTUN_a0143): small subunit ribosomal protein S19 [K02965]
* rpsT (PTUN_a3014): small subunit ribosomal protein S20 [K02968]
* rpsU (PTUN_a3486): small subunit ribosomal protein S21 [K02970]
* rplA (PTUN_a3935): large subunit ribosomal protein L1 [K02863]
* rplB (PTUN_a0142): large subunit ribosomal protein L2 [K02886]
* rplC (PTUN_a0138): large subunit ribosomal protein L3 [K02906]
* rplD (PTUN_a0139): large subunit ribosomal protein L4 [K02926]
* rplE (PTUN_a0300): large subunit ribosomal protein L5 [K02931]
* rplF (PTUN_a0303): large subunit ribosomal protein L6 [K02933]
* rplL (PTUN_a3932): large subunit ribosomal protein L7/L12 [K02935]
* rplI (PTUN_a0705): large subunit ribosomal protein L9 [K02939]
* rplJ (PTUN_a3933): large subunit ribosomal protein L10 [K02864]
* rplK (PTUN_a3936): large subunit ribosomal protein L11 [K02867]
* rplM (PTUN_a0538): large subunit ribosomal protein L13 [K02871]
* rplN (PTUN_a0298): large subunit ribosomal protein L14 [K02874]
* rplO (PTUN_a0307): large subunit ribosomal protein L15 [K02876]
* rplP (PTUN_a0146): large subunit ribosomal protein L16 [K02878]
* rplQ (PTUN_a0314): large subunit ribosomal protein L17 [K02879]
* rplR (PTUN_a0304): large subunit ribosomal protein L18 [K02881]
* rplS (PTUN_a1411): large subunit ribosomal protein L19 [K02884]
* rplT (PTUN_a2162): large subunit ribosomal protein L20 [K02887]
* rplU (PTUN_a0858): large subunit ribosomal protein L21 [K02888]
* rplV (PTUN_a0144): large subunit ribosomal protein L22 [K02890]
* rplW (PTUN_a0141): large subunit ribosomal protein L23 [K02892]
* rplX (PTUN_a0299): large subunit ribosomal protein L24 [K02895]
* rplY (PTUN_a1485): large subunit ribosomal protein L25 [K02897]
* rpmA (PTUN_a0859): large subunit ribosomal protein L27 [K02899]
* rpmB (PTUN_a0820): large subunit ribosomal protein L28 [K02902]
* rpmC (PTUN_a0147): large subunit ribosomal protein L29 [K02904]
* rpmD (PTUN_a0306): large subunit ribosomal protein L30 [K02907]
* rpmE (PTUN_b0710): large subunit ribosomal protein L31 [K02909]
* rpmE (PTUN_a0608): large subunit ribosomal protein L31 [K02909]
* rpmF (PTUN_a2506): large subunit ribosomal protein L32 [K02911]
* rpmG (PTUN_a0821): large subunit ribosomal protein L33 [K02913]
* rpmH (PTUN_a4289): large subunit ribosomal protein L34 [K02914]
* rpmJ (PTUN_a0309): large subunit ribosomal protein L36 [K02919]
* PTUN_aR001: 16S ribosomal RNA [K01977]
* PTUN_aR030: 16S ribosomal RNA [K01977]
* PTUN_aR004: 16S ribosomal RNA [K01977]
* PTUN_aR002: 23S ribosomal RNA [K01980]
* PTUN_aR014: 23S ribosomal RNA [K01980]
* PTUN_aR003: 5S ribosomal RNA [K01985]
